Organism: Sediminicurvatus halobius. Proteins placed by automatic annotation (unreviewed entries).

Member: molybdopterin synthase (EC 2.8.1.12). Genes: DEM34_12945 (A0A2U2MZA9)
  2 [molybdopterin-synthase sulfur-carrier protein]-C-terminal-Gly-aminoethanethioate + cyclic pyranopterin phosphate + H2O = molybdopterin + 2 [molybdopterin-synthase sulfur-carrier protein]-C-terminal Gly-Gly + 2 H(+) [RHEA:26333]
Member: molybdopterin molybdotransferase (EC 2.10.1.1). Genes: DEM34_17385 (A0A2U2MWN0), DEM34_13460 (A0A2U2MZ96), DEM34_13455 (A0A2U2MZA7), DEM34_12960 (A0A2U2MZI5)
  adenylyl-molybdopterin + molybdate = Mo-molybdopterin + AMP + H(+) [RHEA:35047]
Member: GTP 3',8-cyclase (EC 4.1.99.22). Genes: moaA (DEM34_12950, A0A2U2MYZ7)
  GTP + AH2 + S-adenosyl-L-methionine = (8S)-3',8-cyclo-7,8-dihydroguanosine 5'-triphosphate + 5'-deoxyadenosine + L-methionine + A + H(+) [RHEA:49576]
Member: cyclic pyranopterin monophosphate synthase (EC 4.6.1.17). Genes: moaC (DEM34_09005, A0A2U2N1V5)
  (8S)-3',8-cyclo-7,8-dihydroguanosine 5'-triphosphate = cyclic pyranopterin phosphate + diphosphate [RHEA:49580]
Other members. Genes: moaB (DEM34_17255, A0A2U2MWP0)

Pathway: molybdopterin biosynthesis (cofactor biosynthesis) in Sediminicurvatus halobius.
